Organism: Chondrus crispus
Source: MapMan bin assignment (Mercator4 X4, Ensembl Plants 39)

Genes assigned to this bin (2):
- CHC_T00005245001 (hypothetical protein)
- CHC_T00000071001 (hypothetical protein)

MapMan bin: Protein degradation > peptidase families > threonine-type peptidase activities > GGT gamma-glutamyl transpeptidase
Identifier: 19.5.4.1
Parent bin: Protein degradation > peptidase families > threonine-type peptidase activities
